Arginine and proline metabolism in Gemmatimonas phototrophica AP64
Subsystem of EMBL GEMs Gemmatimonas phototrophica AP64, a genome-scale metabolic model of Gemmatimonas phototrophica AP64. It holds 30 reactions and 28 genes.
The model file names no subsystems; reactions are grouped by the subsystem or pathway that their identifiers have in BiGG, VMH, KEGG or MetaCyc, so a group may be only a fragment of its pathway.

reaction | equation | compartment | EC | gene rule | PMID
ACODA: Acetylornithine deacetylase | N2-Acetyl-L-ornithine + H2O → Acetate + Ornithine | cytosol | 3.5.1.16 | WP_026849333.1 or WP_026850711.1 | -
OCBT: Ornithine carbamoyltransferase | Carbamoyl phosphate + Ornithine ⇌ L-Citrulline + H+ + Phosphate | cytosol | 2.1.3.3 | WP_026849467.1 | -
ARGSS: Argininosuccinate synthase | L-Aspartate + ATP + L-Citrulline → AMP + N(omega)-(L-Arginino)succinate + H+ + Diphosphate | cytosol | 6.3.4.5 | WP_026849065.1 | -
ARGSL: Argininosuccinate lyase | N(omega)-(L-Arginino)succinate ⇌ L-Arginine + Fumarate | cytosol | 4.3.2.1 | WP_026849065.1 or WP_043580112.1 | -
ARGDC: Arginine decarboxylase | L-Arginine + H+ → Agmatine + CO2 | cytosol | 4.1.1.19 | WP_053334159.1 | -
AGMT: Agmatinase | Agmatine + H2O → Putrescine + Urea | cytosol | 3.5.3.11 | WP_026848883.1 | -
PTRCTA: Putrescine Transaminase | 2-Oxoglutarate + Putrescine → 4-Aminobutanal + L-Glutamate | cytosol | 2.6.1.82 | - | -
ABUTD: Aminobutyraldehyde dehydrogenase | 4-Aminobutanal + H2O + NAD+ → 4-Aminobutanoate + 2 H+ + NADH | cytosol | 1.2.1.3 | WP_026849761.1 | -
ABTA: 4-aminobutyrate transaminase | 4-Aminobutanoate + 2-Oxoglutarate → L-Glutamate + Succinic semialdehyde | cytosol | 2.6.1.19 | WP_043581345.1 | -
ACGS: N-acetylglutamate synthase | Acetyl-CoA + L-Glutamate → N-Acetyl-L-glutamate + CoA + H+ | cytosol | 2.3.1.1 | WP_026848824.1 or WP_026850898.1 or WP_053333674.1 | -
ACGK: Acetylglutamate kinase | N-Acetyl-L-glutamate + ATP → N-Acetyl-L-glutamyl 5-phosphate + ADP | cytosol | 2.7.2.8 | WP_053333909.1 | -
AGPR: N-acetyl-g-glutamyl-phosphate reductase | N-Acetyl-L-glutamate 5-semialdehyde + NADP+ + Phosphate ⇌ N-Acetyl-L-glutamyl 5-phosphate + H+ + NADPH | cytosol | 1.2.1.38 | WP_082820962.1 | -
ACOTA: Acetylornithine transaminase | N2-Acetyl-L-ornithine + 2-Oxoglutarate ⇌ N-Acetyl-L-glutamate 5-semialdehyde + L-Glutamate | cytosol | 2.6.1.11 | WP_082821538.1 | -
NACODA: N-acetylornithine deacetylase | N-Acetyl-L-glutamate 5-semialdehyde + H2O → Acetate + L-Glutamate 5-semialdehyde | cytosol | - | WP_026849333.1 or WP_026850711.1 | -
G5SADs: L-glutamate 5-semialdehyde dehydratase (spontaneous) | L-Glutamate 5-semialdehyde → 1-Pyrroline-5-carboxylate + H+ + H2O | cytosol | - | none (spontaneous) | -
P5CD: 1-pyrroline-5-carboxylate dehydrogenase | 1-Pyrroline-5-carboxylate + 2 H2O + NAD+ → L-Glutamate + H+ + NADH | cytosol | 1.5.1.12 | WP_026848436.1 | -
UNK3: 2-keto-4-methylthiobutyrate transamination | L-Glutamate + 2-keto-4-methylthiobutyrate → 2-Oxoglutarate + L-Methionine | cytosol | 2.6.1.5, 2.6.1.57 | WP_026850164.1 | -
ORNTA: Ornithine transaminase | 2-Oxoglutarate + Ornithine → L-Glutamate + L-Glutamate 5-semialdehyde | cytosol | 2.6.1.13 | WP_026848321.1 or WP_082821538.1 | -
SSALx: Succinate-semialdehyde dehydrogenase (NAD) | H2O + NAD+ + Succinic semialdehyde → 2 H+ + NADH + Succinate | cytosol | 1.2.1.24 | WP_026848507.1 or WP_026848682.1 | -
SSALy: Succinate-semialdehyde dehydrogenase (NADP) | H2O + NADP+ + Succinic semialdehyde → 2 H+ + NADPH + Succinate | cytosol | 1.2.1.79 | WP_026848507.1 | -
SPMS: Spermidine synthase | S-Adenosylmethioninamine + Putrescine → 5-Methylthioadenosine + H+ + Spermidine | cytosol | 2.5.1.16 | WP_026848451.1 | -
MTAN: Methylthioadenosine nucleosidase | 5-Methylthioadenosine + H2O → 5-Methylthio-D-ribose + Adenine | cytosol | 3.2.2.9 | WP_082821433.1 or WP_082821435.1 | -
MTRK: 5-methylthioribose kinase | 5-Methylthio-D-ribose + ATP → ADP + H+ + 5-Methylthio-5-deoxy-D-ribose 1-phosphate | cytosol | 2.7.1.100 | - | -
MTRI: 5-methylthioribose-1-phosphate isomerase | 5-Methylthio-5-deoxy-D-ribose 1-phosphate ⇌ 5-Methylthio-5-deoxy-D-ribulose 1-phosphate | cytosol | 5.3.1.23 | WP_082821074.1 | -
MDRPD: 5-Methylthio-5-deoxy-D-ribulose 1-phosphate dehydratase | 5-Methylthio-5-deoxy-D-ribulose 1-phosphate → H2O + 2,3-diketo-5-methylthio-1-phosphopentane | cytosol | 4.2.1.109 | - | -
DKMPPD3: 2,3-diketo-5-methylthio-1-phosphopentane degradation reaction | 3 H2O + 2 NAD+ + 2,3-diketo-5-methylthio-1-phosphopentane → Formate + 4 H+ + 2 NADH + Phosphate + 2-keto-4-methylthiobutyrate | cytosol | - | - | -
ORNCD: Ornithine cyclodeaminase | Ornithine → Ammonium + L-Proline | cytosol | 4.3.1.12 | WP_075071702.1 | -
ADMDC: Adenosylmethionine decarboxylase | S-Adenosyl-L-methionine + H+ → S-Adenosylmethioninamine + CO2 | cytosol | 4.1.1.50 | WP_043579399.1 | -
ARGDCpp: Arginine decarboxylase | L-Arginine + H+ → Agmatine + CO2 | periplasm | 4.1.1.19 | WP_053334159.1 | -
CBPS: Carbamoyl-phosphate synthase (glutamine-hydrolysing) | 2 ATP + L-Glutamine + H2O + Bicarbonate → 2 ADP + Carbamoyl phosphate + L-Glutamate + 2 H+ + Phosphate | cytosol | 6.3.5.5 | WP_026849826.1 or WP_026850792.1 or (WP_026849826.1 and WP_026850792.1) | -

Genes: WP_043581345.1, WP_026849761.1, WP_053333909.1, WP_026848824.1, WP_026850898.1, WP_053333674.1, WP_026849333.1, WP_026850711.1, WP_082821538.1, WP_043579399.1, WP_026848883.1, WP_082820962.1, WP_053334159.1, WP_026849065.1, WP_043580112.1, WP_026849826.1, WP_026850792.1, WP_082821433.1, WP_082821435.1, WP_082821074.1, WP_026849467.1, WP_075071702.1, WP_026848321.1, WP_026848436.1, WP_026848451.1, WP_026848507.1, WP_026848682.1, WP_026850164.1